Organism: Capsella grandiflora
Source: PlantRegMap
Method: promoter scan with the factor's binding motif, no further support

Genes with the motif in their promoter (235):
Cagra.0004s0007, Cagra.0004s0022, Cagra.0004s0023, Cagra.0013s0004, Cagra.0062s0020, Cagra.0077s0007, Cagra.0080s0001, Cagra.0084s0064, Cagra.0084s0078, Cagra.0084s0086, Cagra.0086s0004, Cagra.0086s0008, Cagra.0090s0006, Cagra.0096s0002, Cagra.0096s0004, Cagra.0096s0038, Cagra.0133s0124, Cagra.0179s0033, Cagra.0179s0034, Cagra.0202s0008, Cagra.0239s0012, Cagra.0255s0009, Cagra.0255s0020, Cagra.0277s0008, Cagra.0277s0009,
Cagra.0277s0029, Cagra.0301s0072, Cagra.0391s0005, Cagra.0402s0067, Cagra.0409s0002, Cagra.0434s0031, Cagra.0434s0038, Cagra.0450s0022, Cagra.0495s0038, Cagra.0538s0001, Cagra.0542s0042, Cagra.0551s0021, Cagra.0562s0049, Cagra.0568s0010, Cagra.0568s0093, Cagra.0570s0043, Cagra.0594s0012, Cagra.0605s0013, Cagra.0612s0002, Cagra.0612s0098, Cagra.0666s0018, Cagra.0686s0010, Cagra.0690s0006, Cagra.0690s0033, Cagra.0690s0049,
Cagra.0698s0025, Cagra.0716s0078, Cagra.0824s0013, Cagra.0824s0088, Cagra.0834s0034, Cagra.0834s0035, Cagra.0844s0007, Cagra.0846s0008, Cagra.0846s0009, Cagra.0876s0025, Cagra.0891s0094, Cagra.0906s0020, Cagra.0909s0018, Cagra.0922s0009, Cagra.0925s0022, Cagra.0993s0049, Cagra.0993s0079, Cagra.0993s0120, Cagra.1013s0037, Cagra.1013s0062, Cagra.10289s0001, Cagra.10427s0014, Cagra.1062s0004, Cagra.10869s0002, Cagra.11292s0001,
Cagra.11315s0004, Cagra.11546s0009, Cagra.1179s0002, Cagra.12076s0011, Cagra.12170s0001, Cagra.1225s0028, Cagra.1225s0033, Cagra.1225s0117, Cagra.1226s0002, Cagra.1226s0090, Cagra.12385s0003, Cagra.12696s0002, Cagra.13170s0002, Cagra.1317s0055, Cagra.1360s0006, Cagra.1361s0018, Cagra.13768s0009, Cagra.1383s0025, Cagra.1383s0026, Cagra.1383s0051, Cagra.1383s0082, Cagra.13895s0001, Cagra.1456s0002, Cagra.14900s0005, Cagra.1504s0007,
Cagra.1504s0025, Cagra.1504s0027, Cagra.1508s0021, Cagra.1508s0081, Cagra.1508s0128, Cagra.15158s0009, Cagra.1517s0030, Cagra.15822s0012, Cagra.15822s0013, Cagra.15955s0001, Cagra.1626s0037, Cagra.1626s0038, Cagra.1629s0088, Cagra.1642s0003, Cagra.1645s0004, Cagra.1671s0226, Cagra.1671s0260, Cagra.1671s0408, Cagra.16816s0001, Cagra.1681s0022, Cagra.1696s0002, Cagra.1696s0031, Cagra.1718s0010, Cagra.1718s0011, Cagra.1721s0007,
Cagra.17899s0006, Cagra.1822s0045, Cagra.18386s0001, Cagra.1838s0021, Cagra.18412s0001, Cagra.18459s0007, Cagra.1884s0008, Cagra.18855s0001, Cagra.1889s0004, Cagra.1889s0010, Cagra.1891s0022, Cagra.1952s0024, Cagra.20270s0001, Cagra.2104s0009, Cagra.2111s0003, Cagra.2175s0018, Cagra.2175s0019, Cagra.2175s0025, Cagra.2181s0002, Cagra.22079s0002, Cagra.2236s0022, Cagra.2240s0040, Cagra.2248s0026, Cagra.2350s0001, Cagra.2350s0070,
Cagra.23807s0001, Cagra.24049s0002, Cagra.2420s0014, Cagra.2438s0011, Cagra.2481s0010, Cagra.2495s0022, Cagra.2515s0012, Cagra.25489s0006, Cagra.2622s0036, Cagra.2623s0007, Cagra.26302s0002, Cagra.2636s0009, Cagra.2692s0023, Cagra.2736s0001, Cagra.2757s0001, Cagra.2776s0017, Cagra.28063s0001, Cagra.2848s0015, Cagra.28542s0001, Cagra.2897s0021, Cagra.29035s0001, Cagra.2956s0003, Cagra.3055s0003, Cagra.3126s0018, Cagra.3373s0025,
Cagra.3373s0058, Cagra.3373s0059, Cagra.3388s0008, Cagra.3432s0004, Cagra.3501s0072, Cagra.3501s0080, Cagra.3501s0081, Cagra.3501s0083, Cagra.3501s0157, Cagra.3631s0010, Cagra.3782s0037, Cagra.3807s0023, Cagra.3807s0024, Cagra.3807s0057, Cagra.3807s0058, Cagra.3821s0003, Cagra.3849s0002, Cagra.3892s0003, Cagra.3954s0007, Cagra.4243s0011, Cagra.4273s0004, Cagra.4343s0002, Cagra.4354s0024, Cagra.4395s0004, Cagra.4395s0203,
Cagra.4441s0003, Cagra.4497s0002, Cagra.4497s0003, Cagra.4686s0010, Cagra.4686s0013, Cagra.4909s0033, Cagra.5325s0001, Cagra.5414s0037, Cagra.5641s0026, Cagra.5647s0041, Cagra.5742s0009, Cagra.5742s0018, Cagra.5860s0001, Cagra.5862s0020, Cagra.6345s0004, Cagra.6414s0003, Cagra.6849s0002, Cagra.6952s0021, Cagra.6981s0004, Cagra.7309s0006, Cagra.7320s0003, Cagra.7352s0017, Cagra.8005s0026, Cagra.8005s0028, Cagra.8153s0004,
Cagra.8250s0001, Cagra.8306s0001, Cagra.8372s0004, Cagra.8967s0013, Cagra.9536s0003, Cagra.9536s0004, Cagra.9536s0015, Cagra.9568s0007, Cagra.9729s0003, Cagra.9757s0004

Regulon: Cagra.3756s0003 targets
